A KEGG organism pathway
Organism: Nanorana parkeri (Xizang Plateau frog) (Eukaryotes > Animals > Amphibians > Anura)
Projected from a reference pathway through KEGG orthologs, so not all of it need apply to this organism.

Interactions and regulation (reference wiring, genes placed by orthology)
- Key: -> activation, -| inhibition, => induced expression, =| repressed expression, --- binding, -+- dissociation, ..> indirect effect, -/- lost interaction, ... state change.
- Calcium cation -> CALML4 group (CALML4, CALM2, CALM1, 108799395 [CALM])
- CALML4 group -> MYLK3/MYLK4/108785969 [MYLK]
- MYLK3/MYLK4/108785969 [MYLK] -> MYL9/108790528 [MYL6] (phosphorylation)
- L-Noradrenaline -> ADRA1B/ADRA1D/108791007 [ADRA1A]
- ADRA1B/ADRA1D/108791007 [ADRA1A] -> GNA11/108788493 [GNAQ]; GNA13
- GNA11/108788493 [GNAQ] -> PLA2G12A group (PLA2G12A, PLA2G12B, PROCA1, PLA2G1B, PLA2G3, PLA2G4A, PLA2G4F, PLA2G6, 108797108 [PLA2G], 108791727 [PLA2G], 108801127 [PLA2G], 108789917 [PLA2G4], 108793921 [PLA2G4]); PLCB2 group (PLCB2, PLCB3, PLCB1, PLCB4)
- PLA2G12A group -> Arachidonate
- PLCB2 group -> D-myo-Inositol 1,4,5-trisphosphate; Diacylglycerol
- D-myo-Inositol 1,4,5-trisphosphate -> ITPR1/ITPR2/ITPR3
- Diacylglycerol -> PRKCB group (PRKCB, PRKCG, PRKCD, PRKCE, PRKCH, PRKCQ)
- PRKCB group -> ARAF/BRAF/108787573 [RAF1]
- ARAF/BRAF/108787573 [RAF1] -> MAP2K1 (phosphorylation)
- MAP2K1 -> MAPK1 (phosphorylation)
- MAPK1 -> CALD1 (phosphorylation)
- GNA13 -> AVPR1B/108798284 [AVPR1A]; ARHGEF12/ARHGEF1/ARHGEF11
- AVPR1B/108798284 [AVPR1A] -> GNA11/108788493 [GNAQ]
- ARHGEF12/ARHGEF1/ARHGEF11 -> 108789229 [RHOA]/108790560 [RHOA]
- 108789229 [RHOA]/108790560 [RHOA] -> ROCK1/ROCK2
- ROCK1/ROCK2 -| PPP1CB group (PPP1CB, PPP1CC, PPP1R12A, 108796512 [PPP1C])
- PPP1CB group -| MYL9/108790528 [MYL6] (dephosphorylation)
- 20-HETE -| KCNMA1 group (KCNMA1, KCNMB1, KCNMB2, KCNMB3, KCNMB4)
- the complex of MYL9/108790528 [MYL6] + MYH11 group (MYH11, MYH9, MYH10, 108789546 [MYH9s]) --- ACTA2
- EDN3/108798928 [EDN1] -> EDNRA
- EDNRA -> GNA11/108788493 [GNAQ]; GNA13
- 108798889 [AVP] -> AVPR1B/108798284 [AVPR1A]
- Adenosine -> ADORA2A/ADORA2B
- ADORA2A/ADORA2B -> GNAS/108784456 [GNAS]
- GNAS/108784456 [GNAS] -> ADCY1 group (ADCY1, ADCY3, ADCY4, ADCY7, ADCY8, ADCY9, 108801019 [ADCY5], 108802250 [ADCY6])
- ADCY1 group -> 3',5'-Cyclic AMP
- 3',5'-Cyclic AMP -> PRKACB/108790539 [PKA]
- PRKACB/108790539 [PKA] -> KCNMA1 group
- PRKACB/108790539 [PKA] -| MYLK3/MYLK4/108785969 [MYLK]; ITPR1/ITPR2/ITPR3
- AGTR1/108794282 [AGTR1] -> GNA11/108788493 [GNAQ]; GNA13
- PPP1R14A -| PPP1CB group
- 108802411 [CALC] -> CALCRL/RAMP1/RAMP3
- CALCRL/RAMP1/RAMP3 -> GNAS/108784456 [GNAS]
- ADM -> CALCRL/RAMP1/RAMP3
- Prostaglandin I2 -> PTGIR
- PTGIR -> GNAS/108784456 [GNAS]
- 14,15-EET/11,12-EET/8,9-EET -> KCNMA1 group
- the complex of MYH11 group + MYL9/108790528 [MYL6] -+- ACTA2
- 108799429 [NPPA]/108799421 [NPPA] -> NPR1
- NPR1 -> 3',5'-Cyclic GMP
- 3',5'-Cyclic GMP -> PRKG1
- PRKG1 -> KCNMA1 group; PPP1CB group
- PRKG1 -> IRAG1 (phosphorylation)
- IRAG1 -| ITPR1/ITPR2/ITPR3
- NPPC/108799427 [NPPC]/108803119 [NPPC] -> 108803575 [NPR2]/108791371 [NPR2]
- Nitric oxide -> GUCY1A1 group (GUCY1A1, GUCY1B1, 108798037 [GUCY1A], 108786354 [GUCY1B], 108787012 [GUCY1B])
- GUCY1A1 group -> 3',5'-Cyclic GMP

Genes
- 108791007: adrenergic receptor alpha-1A [K04135]
- ADRA1B (108788121): alpha-1B adrenergic receptor [K04136]
- ADRA1D (108796204): alpha-1D adrenergic receptor [K04137]
- AGTR1 (108797310): type-1 angiotensin II receptor [K04166]
- 108794282: angiotensin II receptor type 1 [K04166]
- 108798928: endothelin-1-like [K16366]
- EDN3 (108802667): endothelin-3 isoform X1 [K05227]
- EDNRA (108802629): endothelin-1 receptor [K04197]
- 108798889: vasotocin-neurophysin VT [K05242]
- 108798284: arginine vasopressin receptor 1A [K04226]
- AVPR1B (108790948): vasopressin V1b receptor [K04227]
- 108788493: guanine nucleotide-binding protein G(q) subunit alpha [K04634]
- GNA11 (108791250): guanine nucleotide-binding protein subunit alpha-11 [K04635]
- 108797108: phospholipase A2 homolog otoconin-22-like [K01047; EC 3.1.1.4]
- PLA2G12A (108798204): group XIIA secretory phospholipase A2 [K01047; EC 3.1.1.4]
- PLA2G12B (108799534): group XIIB secretory phospholipase A2-like protein isoform X1 [K01047; EC 3.1.1.4]
- 108791727: group 10 secretory phospholipase A2-like [K01047; EC 3.1.1.4]
- 108801127: phospholipase A2, minor isoenzyme-like [K01047; EC 3.1.1.4]
- PROCA1 (108785849): protein PROCA1 [K01047; EC 3.1.1.4]
- PLA2G1B (108787770): phospholipase A2 [K01047; EC 3.1.1.4]
- PLA2G3 (108786243): group 3 secretory phospholipase A2 [K01047; EC 3.1.1.4]
- PLA2G4A (108798704): cytosolic phospholipase A2 [K16342; EC 3.1.1.4]
- 108789917: cytosolic phospholipase A2 [K16342; EC 3.1.1.4]
- 108793921: cytosolic phospholipase A2 [K16342; EC 3.1.1.4]
- PLA2G4F (108789293): cytosolic phospholipase A2 zeta [K16342; EC 3.1.1.4]
- PLA2G6 (108799210): 85/88 kDa calcium-independent phospholipase A2 [K16343; EC 3.1.1.4]
- KCNMA1 (108788403): calcium-activated potassium channel subunit alpha-1 [K04936]
- KCNMB1 (108795125): calcium-activated potassium channel subunit beta-1 [K04937]
- KCNMB2 (108785758): calcium-activated potassium channel subunit beta-2 [K04938]
- KCNMB3 (108785757): calcium-activated potassium channel subunit beta-3 isoform X1 [K04939]
- KCNMB4 (108804555): calcium-activated potassium channel subunit beta-4 [K04941]
- 108791575: voltage-dependent calcium channel L type alpha-1C [K04850]
- CACNA1D (108786047): voltage-dependent L-type calcium channel subunit alpha-1D [K04851]
- 108788491: voltage-dependent calcium channel L type alpha-1F [K04853]
- CACNA1S (108804869): voltage-dependent L-type calcium channel subunit alpha-1S [K04857]
- 108799395: calmodulin-alpha-like [K02183]
- CALML4 (108784100): calmodulin-like protein 4 isoform X1 [K02183]
- CALM2 (108804514): calmodulin [K02183]
- CALM1 (108788690): calmodulin isoform X1 [K02183]
- MYLK3 (108802964): myosin light chain kinase 3 [K00907; EC 2.7.11.18]
- MYLK4 (108787381): myosin light chain kinase family member 4 [K00907; EC 2.7.11.18]
- 108785969: myosin-light-chain kinase [K00907; EC 2.7.11.18]
- 108790528: myosin light polypeptide 6-like isoform X1 [K12751]
- MYL9 (108787984): myosin regulatory light polypeptide 9 [K12755]
- 108789546: myosin-10-like isoform X1 [K10352]
- MYH11 (108793304): myosin-11 isoform X1 [K10352]
- MYH9 (108793694): myosin-9 [K10352]
- MYH10 (108795684): myosin-10 [K10352]
- PLCB2 (108789286): 1-phosphatidylinositol 4,5-bisphosphate phosphodiesterase beta-2 [K05858; EC 3.1.4.11]
- PLCB3 (108793965): 1-phosphatidylinositol 4,5-bisphosphate phosphodiesterase beta-3 [K05858; EC 3.1.4.11]
- PLCB1 (108795563): 1-phosphatidylinositol 4,5-bisphosphate phosphodiesterase beta-1 [K05858; EC 3.1.4.11]
- PLCB4 (108795338): 1-phosphatidylinositol 4,5-bisphosphate phosphodiesterase beta-4 isoform X1 [K05858; EC 3.1.4.11]
- ITPR1 (108791910): LOW QUALITY PROTEIN: inositol 1,4,5-trisphosphate receptor type 1 [K04958]
- ITPR2 (108786728): inositol 1,4,5-trisphosphate receptor type 2 isoform X1 [K04959]
- ITPR3 (108787281): LOW QUALITY PROTEIN: inositol 1,4,5-trisphosphate receptor type 3 [K04960]
- PRKCB (108791355): protein kinase C beta type isoform X1 [K19662; EC 2.7.11.13]
- PRKCG (108797498): protein kinase C gamma type isoform X1 [K19663; EC 2.7.11.13]
- PRKCD (108797915): protein kinase C delta type isoform X1 [K06068; EC 2.7.11.13]
- PRKCE (108804505): protein kinase C epsilon type [K18050; EC 2.7.11.13]
- PRKCH (108792059): protein kinase C eta type [K18051; EC 2.7.11.13]
- PRKCQ (108794777): protein kinase C theta type isoform X1 [K18052; EC 2.7.11.13]
- ARAF (108801347): serine/threonine-protein kinase A-Raf [K08845; EC 2.7.11.1]
- BRAF (108793029): serine/threonine-protein kinase B-raf [K04365; EC 2.7.11.1]
- 108787573: RAF proto-oncogene serine/threonine-protein kinase [K04366; EC 2.7.11.1]
- MAP2K1 (108784101): dual specificity mitogen-activated protein kinase kinase 1 [K04368; EC 2.7.12.2]
- MAPK1 (108794889): mitogen-activated protein kinase 1 [K04371; EC 2.7.11.24]
- CALD1 (108788350): caldesmon [K12327]
- ACTA2 (108788870): actin, aortic smooth muscle [K12313]
- PPP1R14A (108792247): protein phosphatase 1 regulatory subunit 14A [K12328]
- 108796512: serine/threonine-protein phosphatase alpha-2 isoform-like [K06269; EC 3.1.3.16]
- PPP1CB (108786345): serine/threonine-protein phosphatase PP1-beta catalytic subunit [K06269; EC 3.1.3.16]
- PPP1CC (108788527): serine/threonine-protein phosphatase PP1-gamma catalytic subunit [K06269; EC 3.1.3.16]
- PPP1R12A (108799788): protein phosphatase 1 regulatory subunit 12A [K06270]
- GNA13 (108802992): guanine nucleotide-binding protein subunit alpha-13 isoform X1 [K04639]
- ARHGEF12 (108796163): rho guanine nucleotide exchange factor 12 [K07532]
- ARHGEF1 (108785651): rho guanine nucleotide exchange factor 1 [K12330]
- ARHGEF11 (108796768): rho guanine nucleotide exchange factor 11 isoform X1 [K12331]
- 108789229: transforming protein RhoA [K04513]
- 108790560: rho-related GTP-binding protein RhoA-D isoform X1 [K04513]
- ROCK1 (108797185): rho-associated protein kinase 1 [K04514; EC 2.7.11.39]
- ROCK2 (108788599): rho-associated protein kinase 2 isoform X1 [K17388; EC 2.7.11.39]
- ADORA2A (108787795): adenosine receptor A2a isoform X1 [K04266]
- ADORA2B (108790722): adenosine receptor A2b [K04267]
- PTGIR (108803129): prostacyclin receptor [K04263]
- 108802411: calcitonin-like isoform X1 [K12332]
- ADM (108785733): ADM [K12333]
- CALCRL (108802697): calcitonin gene-related peptide type 1 receptor [K04577]
- RAMP1 (108789835): receptor activity-modifying protein 1 [K08447]
- RAMP3 (108799824): receptor activity-modifying protein 3 [K08449]
- GNAS (108802775): guanine nucleotide-binding protein G(s) subunit alpha isoform X1 [K04632]
- 108784456: guanine nucleotide-binding protein G(s) subunit alpha-like [K04632]
- ADCY1 (108796974): adenylate cyclase type 1 [K08041; EC 4.6.1.1]
- ADCY3 (108795542): adenylate cyclase type 3 [K08043; EC 4.6.1.1]
- ADCY4 (108788450): adenylate cyclase type 4 [K08044; EC 4.6.1.1]
- 108801019: adenylate cyclase type 5-like [K08045; EC 4.6.1.1]
- 108802250: adenylate cyclase type 6-like [K08046; EC 4.6.1.1]
- ADCY7 (108794932): adenylate cyclase type 7 [K08047; EC 4.6.1.1]
- ADCY8 (108788952): adenylate cyclase type 8 isoform X1 [K08048; EC 4.6.1.1]
- ADCY9 (108790811): adenylate cyclase type 9 [K08049; EC 4.6.1.1]
- PRKACB (108784350): cAMP-dependent protein kinase catalytic subunit beta isoform X1 [K04345; EC 2.7.11.11]
- 108790539: protein kinase A [K04345; EC 2.7.11.11]
- 108799429: natriuretic peptides A [K12334]
- 108799421: natriuretic peptides A-like [K12334]
- NPR1 (108795208): atrial natriuretic peptide receptor 1 isoform X1 [K12323; EC 4.6.1.2]
- 108799427: C-type natriuretic peptide 1 [K12336]
- 108803119: C-type natriuretic peptide-like [K12336]
- NPPC (108792489): C-type natriuretic peptide [K12336]
- 108803575: atrial natriuretic peptide receptor 2-like [K12324; EC 4.6.1.2]
- 108791371: atrial natriuretic peptide receptor 1-like [K12324; EC 4.6.1.2]
- PRKG1 (108797031): cGMP-dependent protein kinase 1 isoform X1 [K07376; EC 2.7.11.12]
- IRAG1 (108785922): protein MRVI1 [K12337]
- GUCY1A1 (108789645): guanylate cyclase soluble subunit alpha-3 [K12318; EC 4.6.1.2]
- 108798037: guanylate cyclase soluble subunit alpha-2-like [K12318; EC 4.6.1.2]
- GUCY1B1 (108789639): guanylate cyclase soluble subunit beta-1 [K12319; EC 4.6.1.2]
- 108786354: guanylate cyclase soluble subunit beta-2-like [K12319; EC 4.6.1.2]
- 108787012: guanylate cyclase soluble subunit beta-2-like [K12319; EC 4.6.1.2]

Compounds on the reference map, across all species
Calcium cation; Diacylglycerol; Adenosine; Arachidonate; Potassium cation; Nitric oxide; L-Noradrenaline; 3',5'-Cyclic AMP; 3',5'-Cyclic GMP; D-myo-Inositol 1,4,5-trisphosphate; Prostaglandin I2; 20-HETE; 5,6-EET; 8,9-EET; 11,12-EET; 14,15-EET

This pathway is Vascular smooth muscle contraction - Nanorana parkeri (Xizang Plateau frog).
KEGG pathway npr04270
Class: Organismal Systems > Circulatory system

The vascular smooth muscle cell (VSMC) is a highly specialized cell whose principal function is contraction. On contraction, VSMCs shorten, thereby decreasing the diameter of a blood vessel to regulate the blood flow and pressure. The principal mechanisms that regulate the contractile state of VSMCs are changes in cytosolic Ca2+ concentration ([Ca2+]c). In response to vasoconstrictor stimuli, Ca2+ is mobilized from intracellular stores and/or the extracellular space to increase [Ca2+]c in VSMCs. The increase in [Ca2+]c, in turn, activates the Ca2+-CaM-MLCK pathway and stimulates MLC20 phosphorylation, leading to myosin-actin interactions and, hence, the development of contractile force. The sensitivity of contractile myofilaments or MLC20 phosphorylation to Ca2+ can be secondarily modulated by other signaling pathways. During receptor stimulation, the contractile force is greatly enhanced by the inhibition of myosin phosphatase. Rho/Rho kinase, PKC, and arachidonic acid have been proposed to play a pivotal role in this enhancement. The signaling events that mediate relaxation include the removal of a contractile agonist (passive relaxation) and activation of cyclic nucleotide-dependent signaling pathways in the continued presence of a contractile agonist (active relaxation). Active relaxation occurs through the inhibition of both Ca2+ mobilization and myofilament Ca2+ sensitivity in VSMCs.

Related pathways
- Arachidonic acid metabolism; Calcium signaling pathway
